Nucleotide salvage pathway in Christensenella massiliensis Marseille P2438
Subsystem of AGORA2 Christensenella massiliensis Marseille P2438, a genome-scale metabolic model of Christensenella massiliensis Marseille P2438, version 2.01. It holds 4 reactions and 4 genes.

1. Adenine Phosphoribosyltransferase (ADPT), EC 2.4.2.7, 2.4.2.8
   Adenine + 5-Phospho-alpha-D-ribose 1-diphosphate => AMP + Diphosphate  (cytosol)
   Genes: BN6468_RS10820

2. Guanine Phosphoribosyltransferase (GUAPRT), EC 2.4.2.22, 2.4.2.7, 2.4.2.8
   Guanine + 5-Phospho-alpha-D-ribose 1-diphosphate => GMP + Diphosphate  (cytosol)
   Genes: BN6468_RS06705

3. Hypoxanthine Phosphoribosyltransferase (Hypoxanthine) (HXPRT), EC 2.4.2.8
   Hypoxanthine + 5-Phospho-alpha-D-ribose 1-diphosphate => IMP + Diphosphate  (cytosol)
   Genes: BN6468_RS06705

4. uracil phosphoribosyltransferase (UPPRT), EC 2.4.2.9
   5-Phospho-alpha-D-ribose 1-diphosphate + uracil => Diphosphate + UMP  (cytosol)
   Genes: BN6468_RS09665 and (BN6468_RS09665 or BN6468_RS02245)

Genes: BN6468_RS10820, BN6468_RS06705, BN6468_RS09665, BN6468_RS02245